AGORA2 Paenibacillus ihuae GD6: Plant polysaccharide degradation
Organism: Paenibacillus ihuae GD6
7 reactions and 12 genes.
Reactions are grouped by the subsystem they have in other AGORA2 strains.

reaction | equation | compartment | EC | gene rule | PMID
arabinotriose arabinosidase | Arabinotriose + 2 H2O → 3 L-arabinose | extracellular | 3.2.1.55 | AQR02_RS04570 or AQR02_RS04590 or AQR02_RS05250 | -
Inulin degradation by beta-2->1-fructanase | 29 H2O + Chicory inulin → 29 D-Fructose + D-glucose | cytoplasm | - | - | -
a-galactosidase (stachyose) | H2O + Stachyose ⇌ D-Galactose + Raffinose | cytoplasm | 3.2.1.22 | AQR02_RS05950 or AQR02_RS13625 or AQR02_RS00155 | -
Raffinose galactohydrolase | H2O + Raffinose → D-Galactose + Sucrose | cytoplasm | 3.2.1.22 | AQR02_RS00155 or AQR02_RS05950 or AQR02_RS13625 | -
sucrose hydrolyzing enzyme | H2O + Sucrose → D-Fructose + D-glucose | cytoplasm | 3.2.1.26 | AQR02_RS05640 or AQR02_RS23205 or AQR02_RS05585 | -
raffinose hydrolyzing enzyme | H2O + Raffinose → D-Fructose + Melibiose | cytoplasm | 3.2.1.26 | AQR02_RS07665 or AQR02_RS31120 or AQR02_RS24290 | -
a-galactosidase (melibiose) | H2O + Melibiose → D-Galactose + D-glucose | cytoplasm | 3.2.1.22 | AQR02_RS00155 or AQR02_RS13625 or AQR02_RS05950 | -